# Flagellar assembly - Biomaibacter acetigenes
KEGG pathway bacg02040
Organism: Biomaibacter acetigenes (Prokaryotes > Bacteria > Clostridia > Biomaibacter)
Projected from a reference pathway through KEGG orthologs, so not all of it need apply to this organism.
Only part of this genome's gene assignments is listed here.
Class: Cellular Processes > Cell motility

## Genes
  flgB (D2962_07345): flagellar basal-body rod protein FlgB [K02387]
  flgC (D2962_07350): flagellar basal-body rod protein FlgC [K02388]
  D2962_07405: flagellar hook protein FlgE [K02390]
  flgF (D2962_15250): flagellar basal-body rod protein FlgF [K02391]
  flgG (D2962_15245): flagellar basal-body rod protein FlgG [K02392]
  flgK (D2962_04260): flagellar hook-associated protein 1 [K02396]
  flgL (D2962_04265): flagellar hook-associated protein 3 FlgL [K02397]
  flgM (D2962_04250): negative regulator of flagellin synthesis FlgM [K02398]
  flhA (D2962_07470): flagellar biosynthesis protein FlhA [K02400]
  flhB (D2962_07465): flagellar biosynthesis protein FlhB [K02401]
  D2962_07510: FliA/WhiG family RNA polymerase sigma factor [K02405]
  fliE (D2962_07355): flagellar hook-basal body complex protein FliE [K02408]
  fliF (D2962_07360): flagellar M-ring protein FliF [K02409]
  fliG (D2962_07365): flagellar motor switch protein FliG [K02410]
  fliI (D2962_07375): flagellar protein export ATPase FliI [K02412; EC 7.4.2.8]
  fliJ (D2962_07380): flagellar protein FliJ [K02413]
  fliM (D2962_07430): flagellar motor switch protein FliM [K02416]
  fliY (D2962_07435): flagellar motor switch protein FliN [K02417]
  fliP (D2962_07450): flagellar biosynthesis protein FliP [K02419]
  fliQ (D2962_07455): flagellar biosynthesis protein FliQ [K02420]
  fliR (D2962_07460): flagellar biosynthesis protein FliR [K02421]
  fliS (D2962_04340): flagellar secretion chaperone FliS [K02422]
  rpoD (D2962_06420): RNA polymerase primary sigma factor [K03086]
